One subsystem of EMBL GEMs Bariatricus massiliensis AT12, a genome-scale metabolic model of Bariatricus massiliensis AT12: 12 reactions and 17 genes.
The model file names no subsystems; reactions are grouped by the subsystem or pathway that their identifiers have in BiGG, VMH, KEGG or MetaCyc, so a group may be only a fragment of its pathway.

1. Aspartate kinase, EC 2.7.2.4
   L-Aspartate + ATP ⇌ 4-Phospho-L-aspartate + ADP  (cytosol)
   Genes: WP_066731276.1 or WP_066732331.1

2. L-allo-threonine dehydrogenase, EC 1.1.1.381
   L-Allo-threonine + NADP+ ⇌ L-2-Amino-3-oxobutanoate + H+ + NADPH  (cytosol)
   Genes: WP_066732289.1

3. Homoserine dehydrogenase (NADPH), EC 1.1.1.3
   L-Homoserine + NADP+ ⇌ L-Aspartate 4-semialdehyde + H+ + NADPH  (cytosol)
   Genes: WP_066735822.1

4. Dihydrodipicolinate synthase
   L-Aspartate 4-semialdehyde + Pyruvate → 2,3-Dihydrodipicolinate + H+ + 2 H2O  (cytosol)
   Genes: WP_066731255.1 or WP_066731441.1 or WP_066736926.1

5. Dihydrodipicolinate reductase (NADPH), EC 1.3.1.26
   2,3-Dihydrodipicolinate + H+ + NADPH → NADP+ + 2,3,4,5-Tetrahydrodipicolinate  (cytosol)
   Genes: WP_066731256.1

6. Tetrahydrodipicolinate succinylase, EC 2.3.1.117
   H2O + Succinyl-CoA + 2,3,4,5-Tetrahydrodipicolinate → CoA + N-Succinyl-2-L-amino-6-oxoheptanedioate  (cytosol)

7. Succinyldiaminopimelate transaminase, EC 2.6.1.17
   2-Oxoglutarate + N-Succinyl-LL-2,6-diaminoheptanedioate ⇌ L-Glutamate + N-Succinyl-2-L-amino-6-oxoheptanedioate  (cytosol)

8. Succinyl-diaminopimelate desuccinylase, EC 3.5.1.18
   H2O + N-Succinyl-LL-2,6-diaminoheptanedioate → LL-2,6-Diaminoheptanedioate + Succinate  (cytosol)
   Genes: WP_066732800.1 or WP_066736375.1 or WP_066737424.1 or WP_066737436.1 or WP_066738600.1

9. Diaminopimelate epimerase, EC 5.1.1.7
   LL-2,6-Diaminoheptanedioate ⇌ Meso-2,6-Diaminoheptanedioate  (cytosol)
   Genes: WP_066736737.1

10. Diaminopimelate decarboxylase, EC 4.1.1.20
   Meso-2,6-Diaminoheptanedioate + H+ → CO2 + L-Lysine  (cytosol)
   Genes: WP_066732081.1

11. Lysine decarboxylase, EC 4.1.1.18
   H+ + L-Lysine → 1,5-Diaminopentane + CO2  (cytosol)
   Genes: WP_066734967.1

12. Threonine synthase, EC 4.2.3.1
   H2O + O-Phospho-L-homoserine → Phosphate + L-Threonine  (cytosol)
   Genes: WP_066736168.1

Subsystem: Threonine and Lysine Metabolism